EMBL GEMs Comamonas badia DSM 17552: Sulfur metabolism
Organism: Comamonas badia DSM 17552
4 reactions and 4 genes.
The model file names no subsystems; reactions are grouped by the subsystem or pathway that their identifiers have in BiGG, VMH, KEGG or MetaCyc, so a group may be only a fragment of its pathway.

1. Adenosine 5'-phosphosulfate reductase; (APSR), EC 1.8.4.10
   Adenosine 5'-phosphosulfate + Reduced thioredoxin → AMP + 2 H+ + Sulfite + Oxidized thioredoxin  (cytosol)
   Genes: WP_024539474.1

2. Sulfite reductase (NADPH2) (SULRi), EC 1.8.1.2
   5 H+ + 3 NADPH + Sulfite → 3 H2O + Hydrogen sulfide + 3 NADP+  (cytosol)
   Genes: WP_024539471.1 and WP_051384947.1

3. FMNH2 dependent monooxygenase (FDMOtau)
   Reduced FMN + O2 + Taurine → Aminoacetaldehyde + FMN + H+ + H2O + Sulfite  (cytosol)

4. Aminoacetaldehyde oxidation (ALDD31)
   Aminoacetaldehyde + H2O + NAD+ → Glycine + 2 H+ + NADH  (cytosol)
   Genes: WP_024539017.1